Mugineic acid biosynthesis

Organism: Oryza sativa Indica Group
Source: Plant Reactome R-OSI-9025754

Inferred computationally, by protein orthology, from the curated rice pathway; names of forms and residue numbers follow that pathway's proteins.

Part of: Response to iron deficiency

Steps (the source gives no order; links and order are inferred where one step's product is used by another):

Step 1. Synthesis of SAM
Inputs: L-Met + H2O + ATP
Outputs: PPi + AdoMet + Pi
Takes place in: cytosol
Enzyme or catalyst: BGIOSGA001769, methionine adenosyltransferase activity (EC 2.5.1.6)
Where:
  L-Met = L-methionine zwitterion
  AdoMet = S-adenosyl-L-methionine zwitterion
Followed by: step 2

Step 2. Synthesis of nicotianamine
Inputs: AdoMet
Outputs: 5'-methylthioadenosine + nicotianamine
Takes place in: cytosol
Enzyme or catalyst: NAS, nicotianamine synthase activity (EC 2.5.1.43)
Where:
  5'-methylthioadenosine = 5'-S-methyl-5'-thioadenosine
  nicotianamine = (S,S,S)-nicotianamine
  NAS = any of BGIOSGA024094, Homologues of NAS2, BGIOSGA026434
  Homologues of NAS2 = any of BGIOSGA012466, BGIOSGA010884

Participating genes (5): BGIOSGA001769, BGIOSGA010884, BGIOSGA012466, BGIOSGA024094, BGIOSGA026434